# Hippo signaling pathway - fly - Acipenser ruthenus (sterlet)
KEGG pathway arut04391
Organism: Acipenser ruthenus (sterlet) (Eukaryotes > Animals > Fishes > other Actinopterygii)
Derived from the reference map by orthology, which does not show that the pathway is active here.
Class: Environmental Information Processing > Signal transduction

Interactions and regulation (reference wiring, genes placed by orthology)
  fjx1/117432062 [FJX1] inhibits 117406160 [DCHS1_2].
  llgl2 group (llgl2, 117418414 [LLGL], 117424628 [LLGL], 117431036 [LLGL]) inhibits 117417365 [PRKCI]/117423564 [PRKCI].
  117417365 [PRKCI]/117423564 [PRKCI] indirectly activates 117415777 [RASSF2_4].
  117415777 [RASSF2_4] inhibits 117400326 [STK3]/117435557 [STK3].
  117400326 [STK3]/117435557 [STK3] activates 117403262 [LATS1_2] group (117403262 [LATS1_2], 117405128 [LATS1_2], 117407399 [LATS1_2], 117411477 [LATS1_2]) and 117966124 [MOB1] by phosphorylation.
  actb1 group (actb1, 117418240 [ACTB_G1], 117423427 [ACTB_G1], 117424565 [ACTB_G1]) indirectly inhibits 117403262 [LATS1_2] group.
  117423382 [TP63] activates 117400326 [STK3]/117435557 [STK3].
  mapk9 group (mapk9, 117409061 [JNK], 117415548 [JNK], 117418084 [JNK], 117431535 [JNK], 117962527 [JNK]) indirectly inhibits 117403262 [LATS1_2] group.
  117430319 [TEAD]/117435037 [TEAD] induces expression of ccne1 group (ccne1, 117394712 [CCNE], 117400604 [CCNE], 117425694 [CCNE]), mycb/117409784 [MYC]/117428910 [MYC], fjx1/117432062 [FJX1] and 117401155 [WNT1]/117967005 [WNT1].
  limd1a group (limd1a, 117394634 [AJUBA], 117398011 [AJUBA], 117398765 [AJUBA], 117424795 [AJUBA], 117425390 [AJUBA]) inhibits 117403262 [LATS1_2] group.

Genes
  117401155: protein Wnt-1 [K03209]
  117967005: protein Wnt-1 [K03209]
  117397413: serine/threonine-protein phosphatase 2A 65 kDa regulatory subunit A beta isoform [K03456]
  117433644: serine/threonine-protein phosphatase 2A 65 kDa regulatory subunit A alpha isoform-like [K03456]
  117434266: serine/threonine-protein phosphatase 2A 65 kDa regulatory subunit A alpha isoform [K03456]
  117966538: serine/threonine-protein phosphatase 2A 65 kDa regulatory subunit A beta isoform-like [K03456]
  117394603: partitioning defective 3 homolog [K04237]
  117399699: partitioning defective 3 homolog [K04237]
  117397828: serine/threonine-protein phosphatase 2A 55 kDa regulatory subunit B alpha isoform [K04354]
  117409476: serine/threonine-protein phosphatase 2A 55 kDa regulatory subunit B beta isoform-like isoform X1 [K04354]
  117413316: serine/threonine-protein phosphatase 2A 55 kDa regulatory subunit B beta isoform-like isoform X1 [K04354]
  117416008: serine/threonine-protein phosphatase 2A 55 kDa regulatory subunit B delta isoform isoform X1 [K04354]
  117418429: serine/threonine-protein phosphatase 2A 55 kDa regulatory subunit B delta isoform-like [K04354]
  117420687: serine/threonine-protein phosphatase 2A 55 kDa regulatory subunit B beta isoform isoform X1 [K04354]
  117431611: serine/threonine-protein phosphatase 2A 55 kDa regulatory subunit B beta isoform isoform X1 [K04354]
  117966416: serine/threonine-protein phosphatase 2A 55 kDa regulatory subunit B alpha isoform [K04354]
  mycb (117394278): transcriptional regulator Myc-B [K04377]
  117409784: transcriptional regulator Myc-B-like [K04377]
  117428910: transcriptional regulator Myc-B-like [K04377]
  117409015: serine/threonine-protein phosphatase 2A catalytic subunit beta isoform [K04382; EC 3.1.3.16]
  117413387: serine/threonine-protein phosphatase 2A catalytic subunit alpha isoform [K04382; EC 3.1.3.16]
  117431670: serine/threonine-protein phosphatase 2A catalytic subunit alpha isoform [K04382; EC 3.1.3.16]
  117970742: serine/threonine-protein phosphatase 2A catalytic subunit beta isoform [K04382; EC 3.1.3.16]
  117400326: serine/threonine-protein kinase 3 [K04412]
  117435557: serine/threonine-protein kinase 3-like [K04412]
  117409061: mitogen-activated protein kinase 10 isoform X1 [K04440; EC 2.7.11.24]
  mapk9 (117413208): mitogen-activated protein kinase 9 isoform X1 [K04440; EC 2.7.11.24]
  117415548: LOW QUALITY PROTEIN: mitogen-activated protein kinase 8 [K04440; EC 2.7.11.24]
  117418084: mitogen-activated protein kinase 8 isoform X1 [K04440; EC 2.7.11.24]
  117431535: mitogen-activated protein kinase 9-like isoform X1 [K04440; EC 2.7.11.24]
  117962527: mitogen-activated protein kinase 10 isoform X7 [K04440; EC 2.7.11.24]
  117409514: mothers against decapentaplegic homolog 1-like isoform X1 [K04676]
  117421397: mothers against decapentaplegic homolog 1 [K04676]
  117418240: actin, cytoplasmic 2 [K05692]
  117423427: actin, cytoplasmic type 5 [K05692]
  117424565: actin, cytoplasmic type 5 [K05692]
  actb1 (117431529): actin, cytoplasmic 1 [K05692]
  117417365: protein kinase C iota type [K06069; EC 2.7.11.13]
  117423564: protein kinase C iota type-like [K06069; EC 2.7.11.13]
  117421064: MAGUK p55 subfamily member 5 [K06091]
  117394271: partitioning defective 6 homolog gamma-like [K06093]
  117399582: partitioning defective 6 homolog gamma-like [K06093]
  117419954: partitioning defective 6 homolog beta-like [K06093]
  117424753: partitioning defective 6 homolog alpha-like [K06093]
  117425073: partitioning defective 6 homolog alpha-like [K06093]
  117426318: partitioning defective 6 homolog beta-like [K06093]
  117418414: lethal(2) giant larvae protein homolog 1-like isoform X1 [K06094]
  llgl2 (117423144): LLGL scribble cell polarity complex component 2 [K06094]
  117424628: LLGL scribble cell polarity complex component 2-like isoform X1 [K06094]
  117431036: lethal(2) giant larvae protein homolog 1-like [K06094]
  117409254: multiple PDZ domain protein [K06095]
  117394712: G1/S-specific cyclin-E2-like [K06626]
  117400604: G1/S-specific cyclin-E2-like [K06626]
  ccne1 (117424350): G1/S-specific cyclin-E1-like [K06626]
  117425694: G1/S-specific cyclin-E1-like [K06626]
  117429676: 14-3-3 protein epsilon isoform X1 [K06630]
  117430706: 14-3-3 protein epsilon isoform X1 [K06630]
  117966124: MOB kinase activator 1A [K06685]
  117403262: serine/threonine-protein kinase LATS1-like isoform X1 [K08791; EC 2.7.11.1]
  117405128: serine/threonine-protein kinase LATS2-like [K08791; EC 2.7.11.1]
  117407399: serine/threonine-protein kinase LATS2-like isoform X1 [K08791; EC 2.7.11.1]
  117411477: serine/threonine-protein kinase LATS1-like isoform X1 [K08791; EC 2.7.11.1]
  117433034: casein kinase I [K08960; EC 2.7.11.1]
  117971138: casein kinase I [K08960; EC 2.7.11.1]
  117430319: transcriptional enhancer factor TEF-5 isoform X1 [K09448]
  117435037: transcriptional enhancer factor TEF-1 isoform X1 [K09448]
  117415777: LOW QUALITY PROTEIN: ras association domain-containing protein 4-like [K09851]
  117423382: tumor protein p63 [K10149]
  117417163: disks large homolog 1 isoform X1 [K12076]
  117423772: disks large homolog 1 isoform X1 [K12076]
  scrib (117394665): protein scribble [K16175]
  117399365: protein scribble [K16175]
  117394784: 14-3-3 protein beta/alpha-1-like [K16197]
  117400562: 14-3-3 protein beta/alpha-1-like [K16197]
  117402928: 14-3-3 protein theta [K16197]
  ywhaqa (117411435): tyrosine 3-monooxygenase/tryptophan 5-monooxygenase activation protein, theta polypeptide a [K16197]
  117423019: 14-3-3 protein beta/alpha isoform X1 [K16197]
  117431919: 14-3-3 protein beta/alpha-1 isoform X1 [K16197]
  117406160: protocadherin-16-like isoform X1 [K16507]
  117432062: four-jointed box protein 1 [K16674]
  fjx1 (117434811): four-jointed box protein 1 [K16674]
  117402829: probable palmitoyltransferase ZDHHC14 [K16675; EC 2.3.1.225]
  zdhhc14 (117410754): probable palmitoyltransferase ZDHHC14 isoform X1 [K16675; EC 2.3.1.225]
  117413249: palmitoyltransferase ZDHHC18-like [K16675; EC 2.3.1.225]
  117962640: palmitoyltransferase ZDHHC18-like isoform X1 [K16675; EC 2.3.1.225]
  117417294: lipoma-preferred partner homolog isoform X1 [K16676]
  117394634: LIM domain-containing protein 1-like isoform X1 [K16682]
  117398011: LIM domain-containing protein ajuba-like [K16682]
  117398765: Wilms tumor protein 1-interacting protein homolog [K16682]
  limd1a (117400415): LIM domain-containing protein 1-like isoform X1 [K16682]
  117424795: Wilms tumor protein 1-interacting protein homolog isoform X1 [K16682]
  117425390: Wilms tumor protein 1-interacting protein homolog [K16682]
  117426752: merlin-like isoform X1 [K16684]
  117417995: disks large homolog 5-like isoform X1 [K24050]
